L-threonine biosynthesis in Corynebacterium hindlerae

Class: Amino-acid biosynthesis. Proteins placed by automatic annotation (unreviewed entries).

Sub-pathway: L-threonine from L-aspartate
Step 1 of 5: aspartate kinase (EC 2.7.2.4). Genes: HW450_06325 (A0A7G5FI73)
  L-aspartate + ATP = 4-phospho-L-aspartate + ADP [RHEA:23776]
Step 2 of 5: aspartate-semialdehyde dehydrogenase (EC 1.2.1.11). Genes: asd (HW450_06320, A0A7G5FI72)
  L-aspartate 4-semialdehyde + phosphate + NADP(+) = 4-phospho-L-aspartate + NADPH + H(+) [RHEA:24284]
Step 3 of 5: homoserine dehydrogenase (EC 1.1.1.3). Genes: HW450_12200 (A0A7G5FEN0)
  L-homoserine + NAD(+) = L-aspartate 4-semialdehyde + NADH + H(+) [RHEA:15757]
  L-homoserine + NADP(+) = L-aspartate 4-semialdehyde + NADPH + H(+) [RHEA:15761]
Step 4 of 5: homoserine kinase (EC 2.7.1.39). Genes: thrB (HW450_12210, A0A7G5FEN2)
  L-homoserine + ATP = O-phospho-L-homoserine + ADP + H(+) [RHEA:13985]
Step 5 of 5: threonine synthase (EC 4.2.3.1). Genes: HW450_12205 (A0A7G5FEN1)
  O-phospho-L-homoserine + H2O = L-threonine + phosphate [RHEA:10840]
